Glutamine biosynthesis in Tichowtungia aerotolerans S-5007

Genome GCF_009905215.1 (Other_Bacteria); 5 of 6 orthologous groups present.

- GdhA, Glutamate dehydrogenase (COG0334; EC 1.4.1.2;EC 1.4.1.4): GT409_RS07810 (WP_160628542.1, 445 aa)
  L-glutamate + NAD(+) + H2O = 2-oxoglutarate + NH4(+) + NADH + H(+); L-glutamate + NADP(+) + H2O = 2-oxoglutarate + NH4(+) + NADPH + H(+)
- GltB1, Glutamate synthase domain 1 (COG0067; EC 1.4.1.13): GT409_RS07855 (WP_160628551.1, 1513 aa), GT409_RS07960 (WP_160628571.1, 370 aa)
  2 L-glutamate + NADP(+) = L-glutamine + 2-oxoglutarate + NADPH + H(+)
- GltB2, Glutamate synthase domain 2 (COG0069; EC 1.4.1.13): GT409_RS07855 (WP_160628551.1, 1513 aa), GT409_RS07955 (WP_160628570.1, 546 aa)
  2 L-glutamate + NADP(+) = L-glutamine + 2-oxoglutarate + NADPH + H(+)
- GltB3, Glutamate synthase domain 3 (COG0070; EC 1.4.1.13): GT409_RS07855 (WP_160628551.1, 1513 aa), GT409_RS07950 (WP_160628569.1, 769 aa)
  2 L-glutamate + NADP(+) = L-glutamine + 2-oxoglutarate + NADPH + H(+)
- GltD, NADPH-dependent glutamate synthase small chain (COG0493; EC 1.4.1.13): GT409_RS07115 (WP_160628360.1, 717 aa), GT409_RS07800 (WP_160628540.1, 497 aa), GT409_RS07845 (WP_160628549.1, 488 aa), GT409_RS07950 (WP_160628569.1, 769 aa), GT409_RS14295 (WP_269844948.1, 844 aa), GT409_RS16065 (WP_269844947.1, 220 aa)
  2 L-glutamate + NADP(+) = L-glutamine + 2-oxoglutarate + NADPH + H(+)
Not found in this genome: GlnA (COG0174)
